Methylobacterium sp. NMS14P
===========================

Carbohydrate-active enzymes of this genome, by CAZy family (locus or protein name [GenBank protein]).
Taxonomy ID: 2894310
Lineage: cellular organisms; Bacteria; Pseudomonadati; Pseudomonadota; Alphaproteobacteria; Hyphomicrobiales; Methylobacteriaceae; Methylobacterium; unclassified Methylobacterium
Glycoside Hydrolases (GH) in 51 proteins; GlycosylTransferases (GT) in 98 proteins; Carbohydrate Esterases (CE) in 4 proteins; Carbohydrate-Binding Modules (CBM) in 7 proteins

GH2 (1): LOK46_00950 [WCS25438.1]
GH3 (1): LOK46_14985 (NagZ) [WCS28076.1]
GH5 (2): LOK46_28040 [WCS24930.1]; LOK46_06655 [WCS26513.1]
GH8 (2): LOK46_25765 [WCS24496.1]; LOK46_01375 [WCS25520.1]
GH10 (1): LOK46_20635 [WCS23560.1]
GH13 (4): LOK46_23940 [WCS24162.1]; LOK46_08595 (TreS) [WCS26859.1]; LOK46_08580 [WCS26856.1]; LOK46_01625 [WCS25568.1]
GH13+GH13 (1): LOK46_08600 [WCS26860.1]
GH15 (3): LOK46_12420 [WCS27591.1]; LOK46_31245 [WCS28400.1]; LOK46_13795 [WCS27846.1]
GH16 (4): LOK46_25180 [WCS24392.1]; LOK46_24940 [WCS24346.1]; LOK46_27750 [WCS24877.1]; LOK46_30240 [WCS28674.1]
GH19 (1): LOK46_13425 [WCS27775.1]
GH23 (7): LOK46_20510 [WCS23536.1]; LOK46_24900 [WCS24338.1]; LOK46_04325 [WCS26071.1]; LOK46_29290 [WCS25171.1]; LOK46_09920 [WCS27106.1]; LOK46_01350 [WCS28341.1]; LOK46_19065 [WCS28237.1]
GH25 (1): LOK46_28855 [WCS25086.1]
GH77+GH13 (1): LOK46_08605 [WCS26861.1]
GH102 (1): LOK46_19660 [WCS23381.1]
GH103 (4): LOK46_17850 [WCS23042.1]; LOK46_01795 [WCS25602.1]; LOK46_00185 [WCS25300.1]; LOK46_05065 [WCS26209.1]
GH108 (2): LOK46_10465 [WCS27212.1]; LOK46_14400 (fragment) [WCS27963.1]
GH176 (1): LOK46_16980 [WCS22879.1]
GH186 (3): LOK46_13060 [WCS27707.1]; LOK46_20610 [WCS23555.1]; LOK46_16090 [WCS22716.1]
GHnc (6): LOK46_19955 [WCS23433.1]; LOK46_17995 [WCS23068.1]; LOK46_00960 [WCS25440.1]; LOK46_09345 [WCS26998.1]; LOK46_28640 [WCS25043.1]; LOK46_09005 [WCS26934.1]
GT1 (7): LOK46_15285 [WCS22565.1]; LOK46_15295 [WCS22567.1]; LOK46_20480 [WCS23530.1]; LOK46_11035 [WCS27323.1]; LOK46_11350 [WCS27382.1]; LOK46_11375 [WCS27387.1]; LOK46_27820 (fragment) [WCS24888.1]
GT2 (30): LOK46_19380 [WCS23325.1]; LOK46_25285 [WCS24411.1]; LOK46_21355 [WCS23692.1]; LOK46_24975 [WCS24353.1]; LOK46_25185 [WCS24393.1]; LOK46_25150 [WCS24387.1]; LOK46_18520 [WCS23165.1]; LOK46_17805 [WCS23034.1]; LOK46_19235 [WCS23296.1]; LOK46_18525 [WCS23166.1]; LOK46_16045 [WCS22708.1]; LOK46_25265 [WCS24408.1]; LOK46_26960 [WCS24728.1]; LOK46_25145 [WCS24386.1]; LOK46_25270 [WCS24409.1]; LOK46_20605 (MdoH) [WCS23554.1]; LOK46_27345 [WCS24800.1]; LOK46_08490 [WCS26841.1]; LOK46_28675 [WCS25050.1]; LOK46_28645 [WCS25044.1]; LOK46_08495 [WCS26842.1]; LOK46_06140 [WCS26412.1]; LOK46_02745 [WCS25773.1]; LOK46_06540 [WCS26490.1]; LOK46_03110 [WCS25843.1]; LOK46_01385 (BcsA) [WCS25521.1]; LOK46_11695 [WCS27449.1]; LOK46_30835 [WCS28780.1]; LOK46_25775 (BcsA) [WCS28304.1]; LOK46_16095 (MdoH) [WCS28201.1]
GT2+GT2 (2): LOK46_09130 [WCS26957.1]; LOK46_06130 [WCS26410.1]
GT2+GT4 (2): LOK46_08480 [WCS26839.1]; LOK46_06325 [WCS26449.1]
GT4 (30): LOK46_16615 [WCS22814.1]; LOK46_15290 [WCS22566.1]; LOK46_19430 [WCS23335.1]; LOK46_27350 [WCS24801.1]; LOK46_17025 [WCS22888.1]; LOK46_19030 [WCS23257.1]; LOK46_23365 [WCS24058.1]; LOK46_25005 [WCS24359.1]; LOK46_16985 [WCS22880.1]; LOK46_24950 (fragment) [WCS24348.1]; LOK46_24980 [WCS24354.1]; LOK46_23360 [WCS24057.1]; LOK46_28225 [WCS24965.1]; LOK46_00900 [WCS25429.1]; LOK46_28030 [WCS24928.1]; LOK46_04035 [WCS26016.1]; LOK46_06250 (AsnB) [WCS26434.1]; LOK46_00910 [WCS25431.1]; LOK46_00895 [WCS25428.1]; LOK46_28035 [WCS24929.1]; LOK46_28665 [WCS25048.1]; LOK46_01190 [WCS25486.1]; LOK46_00905 [WCS25430.1]; LOK46_00920 [WCS25433.1]; LOK46_28220 [WCS24964.1]; LOK46_06960 [WCS26567.1]; LOK46_28635 [WCS25042.1]; LOK46_01260 [WCS25499.1]; LOK46_13115 [WCS27717.1]; LOK46_14720 [WCS28024.1]
GT4+GT2 (1): LOK46_24960 (fragment) [WCS24350.1]
GT5 (1): LOK46_08585 (GlgA) [WCS26857.1]
GT19 (1): LOK46_18240 (LpxB) [WCS23114.1]
GT20 (1): LOK46_07995 [WCS26754.1]
GT21 (2): LOK46_20420 [WCS23519.1]; LOK46_05140 (HpnI) [WCS26223.1]
GT26 (1): LOK46_28210 [WCS24962.1]
GT28 (1): LOK46_12675 (MurG) [WCS27640.1]
GT30 (1): LOK46_04710 [WCS26143.1]
GT35 (1): LOK46_08575 [WCS26855.1]
GT41 (1): LOK46_06660 [WCS26514.1]
GT51 (7): LOK46_19125 [WCS23274.1]; LOK46_23385 [WCS24062.1]; LOK46_17105 [WCS22904.1]; LOK46_01620 [WCS25567.1]; LOK46_04655 [WCS26132.1]; LOK46_03295 (MtgA) [WCS25877.1]; LOK46_04825 (PbpC) [WCS28121.1]
GT107 (1): LOK46_05010 [WCS26198.1]
GT119 (1): LOK46_12680 [WCS27641.1]
GTnc (4): LOK46_16125 [WCS22722.1]; LOK46_19240 [WCS23297.1]; LOK46_08330 [WCS26811.1]; LOK46_01205 [WCS25489.1]
CE4 (2): LOK46_30685 (PuuE) [WCS28751.1]; LOK46_30965 (PuuE) [WCS28806.1]
CE11 (2): LOK46_15535 [WCS22611.1]; LOK46_12640 (LpxC) [WCS27633.1]
CBM47 (1): LOK46_06120 [WCS26408.1]
CBM48+GH13 (4): LOK46_08000 (GlgX) [WCS26755.1]; LOK46_06000 (GlgX) [WCS26386.1]; LOK46_08590 (GlgB) [WCS26858.1]; LOK46_08610 (TreZ) [WCS26862.1]
CBM50 (2): LOK46_12245 [WCS27556.1]; LOK46_10125 [WCS28166.1]